MapMan bin: Cell wall organisation > pectin > homogalacturonan > biosynthesis > methyltransferase (QUA)
Species: Oryza sativa Japonica Group
Database: MapMan bin assignment (MapMan store resource 541)
Identifier: 21.3.1.1.2
Parent bin: Cell wall organisation > pectin > homogalacturonan > biosynthesis

Genes assigned to this bin (1):
- LOC4336707 (probable pectin methyltransferase QUA3)
